(S)-3-hydroxy-3-methylglutaryl-CoA degradation in Nitrincola lacisaponensis

Class: Metabolic intermediate metabolism. Proteins placed by automatic annotation (unreviewed entries).

Sub-pathway: acetoacetate from (S)-3-hydroxy-3-methylglutaryl-CoA
Step 1 of 1: hydroxymethylglutaryl-CoA lyase (EC 4.1.3.4). Genes: ADINL_1489 (A0A063Y5Q5)
  (3S)-3-hydroxy-3-methylglutaryl-CoA = acetoacetate + acetyl-CoA [RHEA:24404]
